Organism: Chitinophaga japonensis. Proteins placed by automatic annotation (unreviewed entries).

Sub-pathway: L-cysteine from L-serine
Step 2 of 2: cysteine synthase (EC 2.5.1.47). Genes: LX66_2715 (A0A562T521)
  O-acetyl-L-serine + hydrogen sulfide = L-cysteine + acetate [RHEA:14829]

Pathway: L-cysteine biosynthesis (amino-acid biosynthesis) in Chitinophaga japonensis.
